A KEGG organism pathway
Organism: Limosilactobacillus panis (Prokaryotes > Bacteria > Bacilli > Limosilactobacillus)
Derived from the reference map by orthology, which does not show that the pathway is active here.

[Reactions]
L-Glutamate => L-Glutamyl 5-phosphate. ATP + L-Glutamate <=> ADP + L-Glutamyl 5-phosphate (R00239, EC 2.7.2.11). Catalysed by glutamate 5-kinase: proB (KZE55_08330).
L-Glutamyl 5-phosphate => L-Glutamate 5-semialdehyde. L-Glutamate 5-semialdehyde + Orthophosphate + NADP+ <=> L-Glutamyl 5-phosphate + NADPH + H+ (R03313, EC 1.2.1.41). Catalysed by glutamate-5-semialdehyde dehydrogenase: KZE55_08335.

The pathway described above: Carbapenem biosynthesis - Limosilactobacillus panis
KEGG pathway lpas00332
Class: Metabolism > Biosynthesis of other secondary metabolites
